EMBL GEMs Nocardia inohanensis NBRC 100128: Transport, Outer Membrane
Organism: Nocardia inohanensis NBRC 100128
10 reactions and 2 genes.
The model file names no subsystems; reactions are grouped by the subsystem or pathway that their identifiers have in BiGG, VMH, KEGG or MetaCyc, so a group may be only a fragment of its pathway.

1. Ketogluconate transport via diffusion  extracellular to periplasm
   2-Dehydro-D-gluconate [extracellular space] <=> 2-Dehydro-D-gluconate [periplasm]

2. 4-hydroxybenzaldehyde transport via diffusion (extracellular to periplasm)
   4-Hydroxybenzaldehyde [extracellular space] <=> 4-Hydroxybenzaldehyde [periplasm]

3. Benzoate transport via diffusion (extracellular to periplasm)
   Benzoate [extracellular space] <=> Benzoate [periplasm]

4. CHOLS LPAREN ex RPAREN
   Choline sulfate [extracellular space] <=> Choline sulfate [periplasm]
   Genes: WP_067820885.1

5. Guanine transport via diffusion (extracellular to periplasm)
   Guanine [extracellular space] <=> Guanine [periplasm]

6. 4-hydroxyphenylacetate transport via diffusion (extracellular to periplasm)
   4-Hydroxyphenylacetate [extracellular space] <=> 4-Hydroxyphenylacetate [periplasm]
   Genes: WP_067828340.1

7. Isobutyrate transport via diffusion (extracellular to periplasm)
   Isobutyrate [extracellular space] <=> Isobutyrate [periplasm]

8. Protoheme transport irreversible out via diffusion (periplasm to extracellular)
   Protoheme [periplasm] => Protoheme [extracellular space]

9. Salmochelin S4 Fe III transport via ton system extracellular
   H+ [periplasm] + Salmochelin-S4-Fe-III [extracellular space] => H+ [cytosol] + Salmochelin-S4-Fe-III [periplasm]

10. Vanillin transport via diffusion  extracellular to periplasm
   Vanillin [extracellular space] <=> Vanillin [periplasm]